Organism: Paenalkalicoccus suaedae. Proteins placed by automatic annotation (unreviewed entries).

Sub-pathway: (S)-tetrahydrodipicolinate from L-aspartate
Step 1 of 4: aspartate kinase (EC 2.7.2.4). Genes: FLK61_35560 (A0A859FF59), dapG (FLK61_32290, A0A859FFA8), FLK61_40650 (A0A859FJ65)
  L-aspartate + ATP = 4-phospho-L-aspartate + ADP [RHEA:23776]
Step 2 of 4: aspartate-semialdehyde dehydrogenase (EC 1.2.1.11). Genes: asd (FLK61_32295, A0A859FDE2)
  L-aspartate 4-semialdehyde + phosphate + NADP(+) = 4-phospho-L-aspartate + NADPH + H(+) [RHEA:24284]
Step 3 of 4: 4-hydroxy-tetrahydrodipicolinate synthase (EC 4.3.3.7). Genes: dapA (FLK61_32285, A0A859FEL8), dapA (FLK61_31220, A0A859FG28)
  L-aspartate 4-semialdehyde + pyruvate = (2S,4S)-4-hydroxy-2,3,4,5-tetrahydrodipicolinate + H2O + H(+) [RHEA:34171]
Step 4 of 4: 4-hydroxy-tetrahydrodipicolinate reductase (EC 1.17.1.8). Genes: dapB (FLK61_30845, A0A859FFX9)
  (S)-2,3,4,5-tetrahydrodipicolinate + NAD(+) + H2O = (2S,4S)-4-hydroxy-2,3,4,5-tetrahydrodipicolinate + NADH + H(+) [RHEA:35323]
  (S)-2,3,4,5-tetrahydrodipicolinate + NADP(+) + H2O = (2S,4S)-4-hydroxy-2,3,4,5-tetrahydrodipicolinate + NADPH + H(+) [RHEA:35331]

Sub-pathway: LL-2,6-diaminopimelate from (S)-tetrahydrodipicolinate (acetylase route)
Step 1 of 3: tetrahydrodipicolinate N-acetyltransferase (EC 2.3.1.89). Genes: dapD (FLK61_33400, A0A859FES2)
  (S)-2,3,4,5-tetrahydrodipicolinate + acetyl-CoA + H2O = L-2-acetamido-6-oxoheptanedioate + CoA [RHEA:13085]
Step 3 of 3: N-acetyldiaminopimelate deacetylase (EC 3.5.1.47). Genes: FLK61_33395 (A0A859FHC4)
  N-acetyl-(2S,6S)-2,6-diaminopimelate + H2O = (2S,6S)-2,6-diaminopimelate + acetate [RHEA:20405]

Sub-pathway: DL-2,6-diaminopimelate from LL-2,6-diaminopimelate
Step 1 of 1: diaminopimelate epimerase (EC 5.1.1.7). Genes: dapF (FLK61_29200, A0A859FDB4)
  (2S,6S)-2,6-diaminopimelate = meso-2,6-diaminopimelate [RHEA:15393]

Sub-pathway: L-lysine from DL-2,6-diaminopimelate
Step 1 of 1: diaminopimelate decarboxylase (EC 4.1.1.20). Genes: lysA (FLK61_30410, A0A859FCF8)
  meso-2,6-diaminopimelate + H(+) = L-lysine + CO2 [RHEA:15101]

Pathway: L-lysine biosynthesis via DAP pathway (amino-acid biosynthesis) in Paenalkalicoccus suaedae.
